Gluconeogenesis in Strongyloides papillosus

Class: Carbohydrate biosynthesis. Proteins placed by automatic annotation (unreviewed entries).

Member: fructose-bisphosphatase (EC 3.1.3.11). Genes: A0A0N5CGY2
  beta-D-fructose 1,6-bisphosphate + H2O = beta-D-fructose 6-phosphate + phosphate [RHEA:11064]
Member: triose-phosphate isomerase (EC 5.3.1.1). Genes: A0A0N5CFJ2, A0A0N5CGH3
  D-glyceraldehyde 3-phosphate = dihydroxyacetone phosphate [RHEA:18585]
